Carbapenem biosynthesis - Clostridium butyricum
KEGG pathway cbut00332
Organism: Clostridium butyricum (Prokaryotes > Bacteria > Clostridia > Clostridium)
Projected from a reference pathway through KEGG orthologs, so not all of it need apply to this organism.
Class: Metabolism > Biosynthesis of other secondary metabolites

Reactions
  L-Glutamate => L-Glutamyl 5-phosphate. ATP + L-Glutamate <=> ADP + L-Glutamyl 5-phosphate (R00239, EC 2.7.2.11). Catalysed by glutamate 5-kinase: ATN24_01625.
  L-Glutamyl 5-phosphate => L-Glutamate 5-semialdehyde. L-Glutamate 5-semialdehyde + Orthophosphate + NADP+ <=> L-Glutamyl 5-phosphate + NADPH + H+ (R03313, EC 1.2.1.41). Catalysed by glutamate-5-semialdehyde dehydrogenase: proA (ATN24_01630).
